Organism: Spizellomyces punctatus DAOM BR117. Proteins placed by automatic annotation (unreviewed entries).

Member: gamma-glutamyltransferase (EC 2.3.2.2); glutathione gamma-glutamate hydrolase (EC 3.4.19.13). Genes: SPPG_07400 (A0A0L0H9Z4)
  an N-terminal (5-L-glutamyl)-[peptide] + an alpha-amino acid = 5-L-glutamyl amino acid + an N-terminal L-alpha-aminoacyl-[peptide] [RHEA:23904]
  an S-substituted glutathione + H2O = an S-substituted L-cysteinylglycine + L-glutamate [RHEA:59468]
  glutathione + H2O = L-cysteinylglycine + L-glutamate [RHEA:28807]

Pathway: glutathione metabolism (sulfur metabolism) in Spizellomyces punctatus DAOM BR117.
